A KEGG organism pathway
Organism: Lutimonas zeaxanthinifaciens (Prokaryotes > Bacteria > Bacteroidota > Lutimonas)
The steps and any description are KEGG's general ones. This genome's genes are matched to them by orthology.

Genes:
* rpoB (QZH61_11940): DNA-directed RNA polymerase subunit beta [K03043; EC 2.7.7.6]
* rpoC (QZH61_11935): DNA-directed RNA polymerase subunit beta' [K03046; EC 2.7.7.6]
* QZH61_04145: DNA-directed RNA polymerase subunit alpha [K03040; EC 2.7.7.6]

The pathway described above: RNA polymerase - Lutimonas zeaxanthinifaciens
KEGG pathway luy03020
Class: Genetic Information Processing > Transcription
